# Pentose and glucuronate interconversions - Streptococcus zhangguiae
KEGG pathway szg00040
Organism: Streptococcus zhangguiae (Prokaryotes > Bacteria > Bacilli > Streptococcus)
Derived from the reference map by orthology, which does not show that the pathway is active here.
Only part of this genome's gene assignments is listed here.
Class: Metabolism > Carbohydrate metabolism

[Reactions]
* beta-D-Glucuronoside => D-Glucuronate. H2O + beta-D-Glucuronoside <=> D-Glucuronate + Alcohol (R01478, EC 3.2.1.31). Catalysed by beta-glucuronidase: uidA (J5M87_06875).
* D-Glucose 1-phosphate => UDP-glucose. UTP + D-Glucose 1-phosphate <=> Diphosphate + UDP-glucose (R00289, EC 2.7.7.9). Catalysed by UTP--glucose-1-phosphate uridylyltransferase: galU (J5M87_09175).
* D-Glucuronate <=> D-Fructuronate (R01482, EC 5.3.1.12). Catalysed by glucuronate isomerase: uxaC (J5M87_06860).
* D-Galacturonate <=> D-Tagaturonate (R01983, EC 5.3.1.12). Catalysed by glucuronate isomerase: uxaC.
